D-alanine biosynthesis in Psychrobacter luti

Class: Amino-acid biosynthesis. Proteins placed by automatic annotation (unreviewed entries).

Sub-pathway: D-alanine from L-alanine
Step 1 of 1: alanine racemase (EC 5.1.1.1). Genes: FHS24_000468 (A0A839T963)
  L-alanine = D-alanine [RHEA:20249]
